Pathway: Styrene degradation - Reichenbachiella agarivorans
KEGG pathway rek00643
Organism: Reichenbachiella agarivorans (Prokaryotes > Bacteria > Bacteroidota > Reichenbachiella)
Projected from a reference pathway through KEGG orthologs, so not all of it need apply to this organism.
Class: Metabolism > Xenobiotics biodegradation and metabolism

Reactions:
- Homogentisate => 4-Maleylacetoacetate. Homogentisate + Oxygen <=> 4-Maleylacetoacetate (R02519, EC 1.13.11.5). Catalysed by homogentisate 1,2-dioxygenase: N6H18_17805.
- 4-Fumarylacetoacetate => Fumarate + Acetoacetate. Acetoacetate + Fumarate <=> 4-Fumarylacetoacetate + H2O (R01364, EC 3.7.1.2). Catalysed by fumarylacetoacetase: fahA (N6H18_17790).
